A KEGG organism pathway
Organism: Allosphingosinicella flava (Prokaryotes > Bacteria > Alphaproteobacteria > Allosphingosinicella)
The steps and any description are KEGG's general ones. This genome's genes are matched to them by orthology.

Reaction sequence 1:
1) (S)-Malate <=> Pyruvate + CO2. (S)-Malate + NADP+ <=> Pyruvate + CO2 + NADPH + H+ (R00216, EC 1.1.1.40). Catalysed by malate dehydrogenase (oxaloacetate-decarboxylating)(NADP+): IC614_10085.
2) Pyruvate => Phosphoenolpyruvate. ATP + Pyruvate + Orthophosphate <=> AMP + Phosphoenolpyruvate + Diphosphate (R00206, EC 2.7.9.1). Catalysed by pyruvate, orthophosphate dikinase: IC614_04805.

Reaction sequence 2 (genes listed for only part of it):
1) CO2 + D-Ribulose 1,5-bisphosphate => 3-Phospho-D-glycerate. Reaction R00024. No gene is listed for this step.
2) 3-Phospho-D-glycerate => 3-Phospho-D-glyceroyl phosphate. ATP + 3-Phospho-D-glycerate <=> ADP + 3-Phospho-D-glyceroyl phosphate (R01512, EC 2.7.2.3). Catalysed by phosphoglycerate kinase: IC614_02505.
3) 3-Phospho-D-glyceroyl phosphate => D-Glyceraldehyde 3-phosphate. D-Glyceraldehyde 3-phosphate + Orthophosphate + NAD+ <=> 3-Phospho-D-glyceroyl phosphate + NADH + H+ (R01061, EC 1.2.1.12). Catalysed by glyceraldehyde 3-phosphate dehydrogenase (phosphorylating): gap (IC614_02500).
4) D-Glyceraldehyde 3-phosphate <=> Glycerone phosphate (R01015, EC 5.3.1.1). Catalysed by triosephosphate isomerase (TIM): IC614_04635.
5) D-Glyceraldehyde 3-phosphate + Glycerone phosphate => D-Fructose 1,6-bisphosphate. D-Fructose 1,6-bisphosphate <=> Glycerone phosphate + D-Glyceraldehyde 3-phosphate (R01068, EC 4.1.2.13). Catalysed by fructose-bisphosphate aldolase, class I: IC614_02510.
6) D-Fructose 1,6-bisphosphate => D-Fructose 6-phosphate. D-Fructose 1,6-bisphosphate + H2O <=> D-Fructose 6-phosphate + Orthophosphate (R00762, EC 3.1.3.11). Catalysed by fructose-1,6-bisphosphatase II / sedoheptulose-1,7-bisphosphatase: glpX (IC614_11525).
7) D-Fructose 6-phosphate + D-Glyceraldehyde 3-phosphate <=> D-Erythrose 4-phosphate + D-Xylulose 5-phosphate (R01067, EC 2.2.1.1). Catalysed by transketolase: tkt (IC614_02495).
8) D-Erythrose 4-phosphate + Glycerone phosphate => Sedoheptulose 1,7-bisphosphate. Sedoheptulose 1,7-bisphosphate <=> Glycerone phosphate + D-Erythrose 4-phosphate (R01829, EC 4.1.2.13). Catalysed by fructose-bisphosphate aldolase, class I: IC614_02510.
9) From the product of step 7: D-Erythrose 4-phosphate + D-Fructose 6-phosphate => Sedoheptulose 7-phosphate + D-Glyceraldehyde 3-phosphate. Sedoheptulose 7-phosphate + D-Glyceraldehyde 3-phosphate <=> D-Erythrose 4-phosphate + D-Fructose 6-phosphate (R08575, EC 2.2.1.2). Catalysed by transaldolase: fsa (IC614_01150).
10) From the product of step 8: Sedoheptulose 1,7-bisphosphate => Sedoheptulose 7-phosphate. Sedoheptulose 1,7-bisphosphate + H2O <=> Sedoheptulose 7-phosphate + Orthophosphate (R01845, EC 3.1.3.11, 3.1.3.37). Catalysed by fructose-1,6-bisphosphatase II / sedoheptulose-1,7-bisphosphatase: glpX.
11) Sedoheptulose 7-phosphate + D-Glyceraldehyde 3-phosphate <=> D-Ribose 5-phosphate + D-Xylulose 5-phosphate (R01641, EC 2.2.1.1). Catalysed by transketolase: tkt.
12) D-Ribose 5-phosphate <=> D-Ribulose 5-phosphate (R01056, EC 5.3.1.6). Catalysed by ribose 5-phosphate isomerase B: rpiB (IC614_02240).
13) From the product of step 11: D-Xylulose 5-phosphate => D-Ribulose 5-phosphate. D-Ribulose 5-phosphate <=> D-Xylulose 5-phosphate (R01529, EC 5.1.3.1). Catalysed by ribulose-phosphate 3-epimerase: IC614_09165.
14) D-Ribulose 5-phosphate => D-Ribulose 1,5-bisphosphate. Reaction R01523. No gene is listed for this step.

Further reactions:
Oxaloacetate => (S)-Malate. (S)-Malate + NAD+ <=> Oxaloacetate + NADH + H+ (R00342, EC 1.1.1.37). Catalysed by malate dehydrogenase: mdh (IC614_07185).
Oxaloacetate => Phosphoenolpyruvate. ATP + Oxaloacetate <=> ADP + Phosphoenolpyruvate + CO2 (R00341, EC 4.1.1.49). Catalysed by phosphoenolpyruvate carboxykinase (ATP): IC614_03345.

The pathway described above: Carbon fixation in photosynthetic organisms - Allosphingosinicella flava
KEGG pathway sflv00710
Class: Metabolism > Energy metabolism

Modules complete in this genome:
CAM (Crassulacean acid metabolism), light (M00169)
